Organism: Actinopolyspora biskrensis. Proteins placed by automatic annotation (unreviewed entries).

Sub-pathway: pyridoxine 5'-phosphate from D-erythrose 4-phosphate
Step 3 of 5: phosphoserine transaminase (EC 2.6.1.52). Genes: serC (FHR84_002494, A0A852YYS6)
  4-(phosphooxy)-L-threonine + 2-oxoglutarate = (R)-3-hydroxy-2-oxo-4-phosphooxybutanoate + L-glutamate [RHEA:16573]
  O-phospho-L-serine + 2-oxoglutarate = 3-phosphooxypyruvate + L-glutamate [RHEA:14329]

Pathway: pyridoxine 5'-phosphate biosynthesis (cofactor biosynthesis) in Actinopolyspora biskrensis.
